# Coenzyme metabolism > iron-sulfur cluster assembly machinery > plastidial SUF system > transfer phase

Organism: Lupinus albus
Source: MapMan bin assignment (PLAZA 5.0)

Coenzyme metabolism > iron-sulfur cluster assembly machinery > plastidial SUF system > transfer phase > scaffold protein (SUF-A) (1):
- Lalb_Chr12g0203491

Coenzyme metabolism > iron-sulfur cluster assembly machinery > plastidial SUF system > transfer phase > scaffold protein (NFU1/2/3) (3):
Lalb_Chr15g0084031, Lalb_Chr04g0260031, Lalb_Chr04g0264711

Coenzyme metabolism > iron-sulfur cluster assembly machinery > plastidial SUF system > transfer phase > scaffold protein (HCF101) (1):
Lalb_Chr24g0397641

Coenzyme metabolism > iron-sulfur cluster assembly machinery > plastidial SUF system > transfer phase > assembly factor (IBA57) (1):
- Lalb_Chr12g0204471

Coenzyme metabolism > iron-sulfur cluster assembly machinery > plastidial SUF system > transfer phase > redox-dependent regulator (BolA4) (1):
- Lalb_Chr19g0127781

Coenzyme metabolism > iron-sulfur cluster assembly machinery > plastidial SUF system > transfer phase > redox-dependent regulator (BolA2) (1):
Lalb_Chr12g0203321

Identifier: 7.11.1.2
Parent bin: Coenzyme metabolism > iron-sulfur cluster assembly machinery > plastidial SUF system
Child terms with annotated genes: Coenzyme metabolism > iron-sulfur cluster assembly machinery > plastidial SUF system > transfer phase > scaffold protein (SUF-A) (1); Coenzyme metabolism > iron-sulfur cluster assembly machinery > plastidial SUF system > transfer phase > scaffold protein (NFU1/2/3) (3); Coenzyme metabolism > iron-sulfur cluster assembly machinery > plastidial SUF system > transfer phase > scaffold protein (HCF101) (1); Coenzyme metabolism > iron-sulfur cluster assembly machinery > plastidial SUF system > transfer phase > assembly factor (IBA57) (1); Coenzyme metabolism > iron-sulfur cluster assembly machinery > plastidial SUF system > transfer phase > redox-dependent regulator (BolA4) (1); Coenzyme metabolism > iron-sulfur cluster assembly machinery > plastidial SUF system > transfer phase > redox-dependent regulator (BolA2) (1)
